Mismatch repair - Evansella cellulosilytica
KEGG pathway bco03430
Organism: Evansella cellulosilytica (Prokaryotes > Bacteria > Bacilli > Evansella)
Derived from the reference map by orthology, which does not show that the pathway is active here.
Class: Genetic Information Processing > Replication and repair

DNA mismatch repair (MMR) is a highly conserved biological pathway that plays a key role in maintaining genomic stability. MMR corrects DNA mismatches generated during DNA replication, thereby preventing mutations from becoming permanent in dividing cells. MMR also suppresses homologous recombination and was recently shown to play a role in DNA damage signaling. Defects in MMR are associated with genome-wide instability, predisposition to certain types of cancer including HNPCC, resistance to certain chemotherapeutic agents, and abnormalities in meiosis and sterility in mammalian systems. The Escherichia coli MMR pathway has been extensively studied and is well characterized. In E. coli, the mismatch-activated MutS-MutL-ATP complex licenses MutH to incise the nearest unmethylated GATC sequence. UvrD and an exonuclease generate a gap. This gap is filled by pol III and DNA ligase. The GATC sites are then methylated by Dam. Several human MMR proteins have been identified based on their homology to E. coli MMR proteins. These include human homologs of MutS and MutL. Although E. coli MutS and MutL proteins are homodimers, human MutS and MutL homologs are heterodimers. The role of hemimethylated dGATC sites as a signal for strand discrimination is not conserved from E. coli to human. Human MMR is presumed to be nick-directed in vivo, and is thought to discriminate daughter and template strands using a strand-specific nick.

Genes:
  Bcell_2416: DNA mismatch repair protein MutS [K03555]
  Bcell_3178: MutS2 family protein [K07456]
  Bcell_2415: DNA mismatch repair protein MutL [K03572]
  Bcell_0431: ATP-dependent DNA helicase PcrA [K03657; EC 5.6.2.4]
  Bcell_3043: UvrD/REP helicase [K03657; EC 5.6.2.4]
  Bcell_1367: UvrD/REP helicase [K03657; EC 5.6.2.4]
  Bcell_1151: putative helicase [K03657; EC 5.6.2.4]
  Bcell_3863: hypothetical protein [K03657; EC 5.6.2.4]
  Bcell_1715: exodeoxyribonuclease VII, large subunit [K03601; EC 3.1.11.6]
  Bcell_1716: exodeoxyribonuclease VII, small subunit [K03602; EC 3.1.11.6]
  Bcell_1506: single-stranded-DNA-specific exonuclease RecJ [K07462; EC 3.1.-.-]
  Bcell_3594: single-strand binding protein [K03111]
  Bcell_4314: single-strand binding protein [K03111]
  Bcell_3230: DNA polymerase III, alpha subunit [K02337; EC 2.7.7.7]
  Bcell_2461: DNA polymerase III, alpha subunit [K03763; EC 2.7.7.7]
  Bcell_0002: DNA polymerase III, beta subunit [K02338; EC 2.7.7.7]
  Bcell_0023: DNA polymerase III, subunits gamma and tau [K02343; EC 2.7.7.7]
  Bcell_1579: DNA polymerase III, delta subunit [K02340; EC 2.7.7.7]
  Bcell_0032: DNA polymerase III, delta prime subunit [K02341; EC 2.7.7.7]
  Bcell_2014: Exonuclease RNase T and DNA polymerase III [K02342; EC 2.7.7.7]
  Bcell_0432: DNA ligase, NAD-dependent [K01972; EC 6.5.1.2]
